One subsystem of 16bestgem Desmarestia herbacea MALE, a genome-scale metabolic model of Desmarestia herbacea: 7 reactions and 26 genes.

reaction | equation | compartment | EC | gene rule | PMID
(R)-Mevalonate:NADP+ oxidoreductase (CoA acylating) | 2 NADP+ + CoA + (R)-mevalonate <-> 2 H+ + 2 NADPH + (S)-3-hydroxy-3-methylglutaryl-CoA | cytosol | - | (D_herbacea_M_contig50_11960_1) or (D_herbacea_M_contig50_11961_1) or (D_herbacea_M_contig333_8921_1) or (D_herbacea_M_contig50_11960_1 and D_herbacea_M_contig50_11961_1 and D_herbacea_M_contig333_8921_1) or (D_herbacea_M_contig50_11960_1 and D_herbacea_M_contig50_11961_1) or (D_herbacea_M_contig50_11958_1) | -
(S)-3-Hydroxy-3-methylglutaryl-CoA acetoacetyl-CoA-lyase | acetoacetyl-CoA + H2O + acetyl-CoA <-> H+ + CoA + (S)-3-hydroxy-3-methylglutaryl-CoA | cytosol | - | (D_herbacea_M_contig5_11823_1 and D_herbacea_M_contig5_11824_1) or (D_herbacea_M_contig123_1620_1 and D_herbacea_M_contig123_1621_1) or (D_herbacea_M_contig335_8939_1 and D_herbacea_M_contig216_5735_1) or (D_herbacea_M_contig216_5735_1) or (D_herbacea_M_contig123_1620_1) or (D_herbacea_M_contig335_8939_1) or (D_herbacea_M_contig123_1621_1) | -
Acetyl-CoA:acetyl-CoA C-acetyltransferase | 2 acetyl-CoA <-> acetoacetyl-CoA + CoA | cytosol | - | (D_herbacea_M_contig56_12732_1) or (D_herbacea_M_contig128_1844_1 and D_herbacea_M_contig128_1843_1) or (D_herbacea_M_contig143_2588_1) or (D_herbacea_M_contig31_8364_1) or (D_herbacea_M_contig51_12109_1) or (D_herbacea_M_contig372_9582_1) or (D_herbacea_M_contig67_13925_1) or (D_herbacea_M_contig128_1844_1) or (D_herbacea_M_contig2_4986_1) | -
ATP:(R)-mevalonate 5-phosphotransferase | (R)-mevalonate + ATP <-> H+ + (R)-5-phosphomevalonate + ADP | cytosol | - | D_herbacea_M_contig251_6752_1 | -
ATP:(R)-5-phosphomevalonate phosphotransferase | (R)-5-phosphomevalonate + ATP <-> (R)-mevalonate diphosphate + ADP | cytosol | - | D_herbacea_M_contig25_6672_1 | -
ATP:(R)-5-diphosphomevalonate carboxy-lyase (dehydrating) | (R)-mevalonate diphosphate + ATP -> 3-methylbut-3-en-1-yl diphosphate + CO2 + ADP + phosphate | cytosol | - | (D_herbacea_M_contig151_2994_1) or (D_herbacea_M_contig55_12672_1) | -
Isopentenyl-diphosphate delta3-delta2-isomerase | 3-methylbut-3-en-1-yl diphosphate <-> prenyl diphosphate | cytosol | - | (D_herbacea_M_contig116_1301_1) or (D_herbacea_M_contig45_11036_1) or (D_herbacea_M_contig497_11734_1) | -

Subsystem: mevalonate pathway I